Urea cycle in Marilutibacter alkalisoli

Class: Nitrogen metabolism. Proteins placed by automatic annotation (unreviewed entries).

Sub-pathway: L-ornithine and urea from L-arginine
Step 1 of 1: arginase (EC 3.5.3.1). Genes: rocF (FKV23_14195, A0A514BUN4)
  L-arginine + H2O = urea + L-ornithine [RHEA:20569]
